Pathway: Teichoic acid biosynthesis - Lactobacillus panisapium
KEGG pathway lpai00552
Organism: Lactobacillus panisapium (Prokaryotes > Bacteria > Bacilli > Lactobacillus)
The steps and any description are KEGG's general ones. This genome's genes are matched to them by orthology.
Class: Metabolism > Glycan biosynthesis and metabolism

[Reactions]
- D-Alanine + (DAG)1 (Glc)2 (GlcNAc)1 (Gro)2 (*)1 (P)2 => (Ala)1 (DAG)1 (Glc)2 (GlcNAc)1 (Gro)2 (*)1 (P)2. ATP + D-Alanine + G13185 <=> AMP + Diphosphate + G13186 (R12812, EC 6.1.1.13). Catalysed by D-alanine--poly(phosphoribitol) ligase subunit 1: dltA (GYM71_09380), dltA (GYM71_10130); membrane protein involved in D-alanine export: dltB (GYM71_09375), dltB (GYM71_10125); D-alanine transfer protein: dltD (GYM71_09365), dltD (GYM71_10115); D-alanine--poly(phosphoribitol) ligase subunit 2: dltC (GYM71_09370), dltC (GYM71_10120).
- D-Alanine + (DAG)1 (Gal)2 (Glc)1 (Gro)2 (*)1 (P)2 => (Ala)1 (DAG)1 (Gal)2 (Glc)1 (Gro)2 (*)1 (P)2. ATP + D-Alanine + G13192 <=> AMP + Diphosphate + G13193 (R12904, EC 6.1.1.13). Catalysed by D-alanine--poly(phosphoribitol) ligase subunit 1: dltA; membrane protein involved in D-alanine export: dltB; D-alanine transfer protein: dltD; D-alanine--poly(phosphoribitol) ligase subunit 2: dltC.
- UDP-N-acetyl-D-glucosamine + di-trans,poly-cis-Undecaprenyl phosphate => N-Acetyl-alpha-D-glucosaminyl-diphospho-ditrans,octacis-undecaprenol. UDP-N-acetyl-D-glucosamine + di-trans,poly-cis-Undecaprenyl phosphate <=> N-Acetyl-alpha-D-glucosaminyl-diphospho-ditrans,octacis-undecaprenol + UMP (R12859, EC 2.7.8.33). Catalysed by UDP-GlcNAc:undecaprenyl-phosphate/decaprenyl-phosphate GlcNAc-1-phosphate transferase: GYM71_03680.
- N-Acetyl-alpha-D-glucosaminyl-diphospho-ditrans,octacis-undecaprenol + UDP-N-acetyl-D-mannosamine => N-Acetyl-beta-D-mannosaminyl-(1->4)-N-acetyl-alpha-D-glucosaminyl-diphospho-ditrans,octacis-undecaprenol. UDP-N-acetyl-D-mannosamine + N-Acetyl-alpha-D-glucosaminyl-diphospho-ditrans,octacis-undecaprenol <=> N-Acetyl-beta-D-mannosaminyl-(1->4)-N-acetyl-alpha-D-glucosaminyl-diphospho-ditrans,octacis-undecaprenol + UDP (R06129, EC 2.4.1.187). Catalysed by N-acetylglucosaminyldiphosphoundecaprenol N-acetyl-beta-D-mannosaminyltransferase: GYM71_02365.
- PolyGroP-WTA + UDP-D-glucose => alpha-Glycosylated WTA. n UDP-D-glucose + PolyGroP-WTA <=> n UDP + alpha-Glycosylated WTA (R12862, EC 2.4.1.52). Catalysed by poly(glycerol-phosphate) alpha-glucosyltransferase: GYM71_03940.
- D-Alanine + alpha-Glycosylated WTA => (Ala)1 (Glc)1 (GlcNAc)1 (Gro)2 (ManNAc)1 (*)1 (P)2 (PP-Und)1. ATP + D-Alanine + alpha-Glycosylated WTA <=> AMP + Diphosphate + G13180 (R12863, EC 6.1.1.13). Catalysed by D-alanine--poly(phosphoribitol) ligase subunit 1: dltA; membrane protein involved in D-alanine export: dltB; D-alanine transfer protein: dltD; D-alanine--poly(phosphoribitol) ligase subunit 2: dltC.
- D-Alanine + beta-Glycosylated WTA => (Ala)1 (Glc)1 (GlcNAc)1 (Gro)1 (ManNAc)1 (Rib-ol)2 (*)1 (P)3 (PP-Und)1. ATP + D-Alanine + beta-Glycosylated WTA <=> AMP + Diphosphate + G13171 (R12867, EC 6.1.1.13). Catalysed by D-alanine--poly(phosphoribitol) ligase subunit 1: dltA; membrane protein involved in D-alanine export: dltB; D-alanine transfer protein: dltD; D-alanine--poly(phosphoribitol) ligase subunit 2: dltC.
- D-Alanine + alpha-O-GlcNAcylated WTA => (Ala)1 (GlcNAc)2 (Gro)2 (ManNAc)1 (Rib-ol)1 (*)1 (P)3 (PP-Und)1. ATP + D-Alanine + alpha-O-GlcNAcylated WTA <=> AMP + Diphosphate + G13175 (R12871, EC 6.1.1.13). Catalysed by D-alanine--poly(phosphoribitol) ligase subunit 1: dltA; membrane protein involved in D-alanine export: dltB; D-alanine transfer protein: dltD; D-alanine--poly(phosphoribitol) ligase subunit 2: dltC.
- D-Alanine + beta-O-GlcNAcylated WTA => (Ala)1 (GlcNAc)2 (Gro)2 (ManNAc)1 (Rib-ol)1 (*)1 (P)3 (PP-Und)1. ATP + D-Alanine + beta-O-GlcNAcylated WTA <=> AMP + Diphosphate + G13177 (R12873, EC 6.1.1.13). Catalysed by D-alanine--poly(phosphoribitol) ligase subunit 1: dltA; membrane protein involved in D-alanine export: dltB; D-alanine transfer protein: dltD; D-alanine--poly(phosphoribitol) ligase subunit 2: dltC.
- D-Alanine + (GlcNAc)2 (Gro)2 (ManNAc)1 (Rib-ol)1 (*)1 (P)3 (PP-Und)1 => (Ala)1 (GlcNAc)2 (Gro)2 (ManNAc)1 (Rib-ol)1 (*)1 (P)3 (PP-Und)1. ATP + D-Alanine + G13178 <=> AMP + Diphosphate + G13179 (R12875, EC 6.1.1.13). Catalysed by D-alanine--poly(phosphoribitol) ligase subunit 1: dltA; membrane protein involved in D-alanine export: dltB; D-alanine transfer protein: dltD; D-alanine--poly(phosphoribitol) ligase subunit 2: dltC.
- Phosphatidylglycerol + Glc2-DAG => GroP-Glc2DAG. Phosphatidylglycerol + Glc2-DAG <=> 1,2-Diacyl-sn-glycerol + GroP-Glc2DAG (R12900, EC 2.7.8.20). Catalysed by lipoteichoic acid synthase: GYM71_02675, GYM71_04130.
- Phosphatidylglycerol + GroP-Glc2DAG => Polyglycerolphosphate lipoteichoic acid. n Phosphatidylglycerol + GroP-Glc2DAG <=> n 1,2-Diacyl-sn-glycerol + Polyglycerolphosphate lipoteichoic acid (R12901). Catalysed by lipoteichoic acid synthase: GYM71_02675, GYM71_04130.
- UDP-D-glucose + 1,2-Diacyl-sn-glycerol => alpha-Glc-DAG. UDP-D-glucose + 1,2-Diacyl-sn-glycerol <=> UDP + alpha-Glc-DAG (R12902, EC 2.4.1.337). Catalysed by 1,2-diacylglycerol 3-alpha-glucosyltransferase: GYM71_02660.
- UDP-D-galactose + alpha-Glc-DAG => GalGlc-DAG. UDP-D-galactose + alpha-Glc-DAG <=> UDP + GalGlc-DAG (R12903, EC 2.4.1.-). Catalysed by 1,2-diacylglycerol-3-alpha-glucose alpha-1,2-galactosyltransferase: GYM71_02665.
- Phosphatidylglycerol + GroP-Gal-Glc-DAG => Polyglycerolphosphate lipoteichoic acid. n Phosphatidylglycerol + GroP-Gal-Glc-DAG <=> n 1,2-Diacyl-sn-glycerol + Polyglycerolphosphate lipoteichoic acid (R12813). Catalysed by lipoteichoic acid synthase: GYM71_02675, GYM71_04130.

[Other genes on the map]
- GYM71_08810: LytR family transcriptional regulator [K01005; EC 2.7.8.-]
- GYM71_08930: LytR family transcriptional regulator [K01005; EC 2.7.8.-]
